Nitrogen metabolism in Gluconacetobacter diazotrophicus PA1 5
Subsystem of EMBL GEMs Gluconacetobacter diazotrophicus PA1 5, a genome-scale metabolic model of Gluconacetobacter diazotrophicus PA1 5. It holds 9 reactions and 7 genes.
The model file names no subsystems; reactions are grouped by the subsystem or pathway that their identifiers have in BiGG, VMH, KEGG or MetaCyc, so a group may be only a fragment of its pathway.

reaction | equation | compartment | EC | gene rule | PMID
Allantoinase | Allantoin + H2O => Allantoate + H+ | cytosol | 3.5.2.5 | hydA [WP_012226854_1] or puuE [WP_012553014_1] | -
L-glutamate ferredoxin oxidoreductase | 2-Oxoglutarate + L-Glutamine + 2 H+ + 2 Reduced ferredoxin => 2 L-Glutamate + 2 Oxidized ferredoxin | cytosol | 1.4.7.1 | gltB [WP_012553065_1] | -
GLYCL 2 | CO2 + 5,10-Methylenetetrahydrofolate + NADH + Ammonium => Glycine + NAD+ + 5,6,7,8-Tetrahydrofolate | cytosol | 2.1.2.10 | gcvT [WP_012553184_1] | -
Carboxylic acid dissociation | CO2 + H2O <=> Carbonic acid | cytosol | - | GDIA_RS02070 [WP_012226018_1] | -
Nitrate reductase (Menaquinol-8) (periplasm) | Menaquinol 8 [cytosol] + Nitrate [periplasm] => Menaquinone 8 [cytosol] + H2O [periplasm] + Nitrite [periplasm] | several | 1.7.99.4 | - | -
Nitrite Reductase (Menaquinole-8, periplasm) | 3 Menaquinol 8 [cytosol] + 2 H+ [periplasm] + Nitrite [periplasm] => 3 Menaquinone 8 [cytosol] + 2 H2O [periplasm] + Ammonium [periplasm] | several | - | - | -
Nitric oxide dioxygenase | NADH + 2 Nitric oxide + 2 O2 => H+ + NAD+ + 2 Nitrate | cytosol | 1.14.12.17 | hmpA [WP_012553824_1] | -
Nitric oxide dioxygenase | NADPH + 2 Nitric oxide + 2 O2 => H+ + NADP+ + 2 Nitrate | cytosol | 1.14.12.17 | hmpA [WP_012553824_1] | -
Ureidoglycolate hydrolase | 2 H+ + H2O + (-)-Ureidoglycolate => CO2 + Glyoxylate + 2 Ammonium | cytosol | 3.5.3.19 | GDIA_RS01120 [WP_012553015_1] | -

Genes: hydA, puuE, gltB, gcvT, GDIA_RS02070, hmpA, GDIA_RS01120